Fatty acid biosynthesis in Simiaoa sunii

Class: Lipid metabolism. Proteins placed by automatic annotation (unreviewed entries).

Member: beta-ketoacyl-[acyl-carrier-protein] synthase III (EC 2.3.1.180); branched-chain beta-ketoacyl-[acyl-carrier-protein] synthase (EC 2.3.1.300). Genes: fabH (H9Q77_15010, A0A7G9FUV9)
  malonyl-[ACP] + acetyl-CoA + H(+) = 3-oxobutanoyl-[ACP] + CO2 + CoA [RHEA:12080]
  2-methylpropanoyl-CoA + malonyl-[ACP] + H(+) = 4-methyl-3-oxopentanoyl-[ACP] + CO2 + CoA [RHEA:42268]
  3-methylbutanoyl-CoA + malonyl-[ACP] + H(+) = 5-methyl-3-oxohexanoyl-[ACP] + CO2 + CoA [RHEA:42272]
  (2S)-2-methylbutanoyl-CoA + malonyl-[ACP] + H(+) = (4S)-4-methyl-3-oxohexanoyl-[ACP] + CO2 + CoA [RHEA:42276]
Member: 3-oxoacyl-[acyl-carrier-protein] reductase (EC 1.1.1.100). Genes: fabG (H9Q77_15035, A0A7G9FUW4)
  a (3R)-hydroxyacyl-[ACP] + NADP(+) = a 3-oxoacyl-[ACP] + NADPH + H(+) [RHEA:17397]
Member: beta-ketoacyl-[acyl-carrier-protein] synthase I (EC 2.3.1.41); beta-ketoacyl-[acyl-carrier-protein] synthase II (EC 2.3.1.179). Genes: fabF (H9Q77_15030, A0A7G9FUW3)
  a fatty acyl-[ACP] + malonyl-[ACP] + H(+) = a 3-oxoacyl-[ACP] + holo-[ACP] + CO2 [RHEA:22836]
  (9Z)-hexadecenoyl-[ACP] + malonyl-[ACP] + H(+) = 3-oxo-(11Z)-octadecenoyl-[ACP] + holo-[ACP] + CO2 [RHEA:55040]
Other members. Genes: acpP (H9Q77_15050, A0A7G9FUW7), acpP (H9Q77_07140, A0A7G9FZ54)
